TNFSF4
Organism: Pan troglodytes

Receptors in cell-cell communication lists:
TNFRSF4: listed by ConnectomeDB2025; inferred from the human pair; PMID 12134113